Phytohormone action > jasmonic acid > transport > jasmonic acid transporter (JAT)
Chenopodium quinoa, MapMan bin assignment (MapMan store resource 546)

Identifier: 11.7.4.1
Parent bin: Phytohormone action > jasmonic acid > transport

Genes assigned to this bin (8):
aur62042669-ra, aur62042667-ra, aur62014891-ra, aur62044396-ra, aur62031097-ra, aur62042139-ra, aur62041004-ra, aur62025538-ra
